Organism: Sphingobium jiangsuense. Proteins placed by automatic annotation (unreviewed entries).

Member: enoyl-[acyl-carrier-protein] reductase (NADH) (EC 1.3.1.9). Genes: GGR43_000060 (A0A7W6BFX3)
  a 2,3-saturated acyl-[ACP] + NAD(+) = a (2E)-enoyl-[ACP] + NADH + H(+) [RHEA:10240]
Member: beta-ketoacyl-[acyl-carrier-protein] synthase III (EC 2.3.1.180). Genes: fabH (GGR43_001927, A0A7W6BFU3)
  malonyl-[ACP] + acetyl-CoA + H(+) = 3-oxobutanoyl-[ACP] + CO2 + CoA [RHEA:12080]
Member: 3-oxoacyl-[acyl-carrier-protein] reductase (EC 1.1.1.100). Genes: GGR43_003953 (A0A7W6FRJ1)
  a (3R)-hydroxyacyl-[ACP] + NADP(+) = a 3-oxoacyl-[ACP] + NADPH + H(+) [RHEA:17397]
Member: beta-ketoacyl-[acyl-carrier-protein] synthase I (EC 2.3.1.41); beta-ketoacyl-[acyl-carrier-protein] synthase II (EC 2.3.1.179). Genes: GGR43_003955 (A0A7W6FRP4)
  a fatty acyl-[ACP] + malonyl-[ACP] + H(+) = a 3-oxoacyl-[ACP] + holo-[ACP] + CO2 [RHEA:22836]
  (9Z)-hexadecenoyl-[ACP] + malonyl-[ACP] + H(+) = 3-oxo-(11Z)-octadecenoyl-[ACP] + holo-[ACP] + CO2 [RHEA:55040]
Other members. Genes: GGR43_002197 (A0A7W6BK45), acpP (GGR43_003954, A0A7W6FS02)

Pathway: fatty acid biosynthesis (lipid metabolism) in Sphingobium jiangsuense.
